Pathway: Acarbose and validamycin biosynthesis - Candidatus Planktophila sulfonica
KEGG pathway psuf00525
Organism: Candidatus Planktophila sulfonica (Prokaryotes > Bacteria > Actinomycetota > Planktophila)
Genes are placed on KEGG's reference pathway by orthology. The organism may not use every step.
Class: Metabolism > Biosynthesis of other secondary metabolites

Reactions:
- D-Glucose 1-phosphate => dTDP-glucose. dTTP + D-Glucose 1-phosphate <=> Diphosphate + dTDP-glucose (R02328, EC 2.7.7.24). Catalysed by glucose-1-phosphate thymidylyltransferase: A1sIA56_00185.
- dTDP-glucose => dTDP-4-oxo-6-deoxy-D-glucose. dTDP-glucose <=> dTDP-4-oxo-6-deoxy-D-glucose + H2O (R06513, EC 4.2.1.46). Catalysed by dTDP-glucose 4,6-dehydratase: A1sIA56_00215.
